# Nucleotide excision repair - Acetobacter sp. JWB
KEGG pathway acet03420
Organism: Acetobacter sp. JWB (Prokaryotes > Bacteria > Alphaproteobacteria > Acetobacter)
Projected from a reference pathway through KEGG orthologs, so not all of it need apply to this organism.
Class: Genetic Information Processing > Replication and repair

Genes
* mfd (DS739_05770): transcription-repair coupling factor [K03723; EC 5.6.2.4]
* DS739_00135: excinuclease ABC subunit UvrA [K03701]
* DS739_07480: excinuclease ABC subunit UvrA [K03701]
* DS739_01345: excinuclease ABC subunit UvrB [K03702]
* DS739_05665: excinuclease ABC subunit UvrC [K03703]
* DS739_05470: DNA helicase II [K03657; EC 5.6.2.4]
* DS739_10525: DNA polymerase I [K02335; EC 2.7.7.7]
* DS739_09715: NAD-dependent DNA ligase LigA [K01972; EC 6.5.1.2]
